MapMan bin: Multi-process regulation > circadian clock system > evening element regulation > Evening Complex (EC) > component LUX
Species: Aquilegia oxysepala
Database: MapMan bin assignment (PLAZA 5.0)
Identifier: 27.1.6.3.1
Parent bin: Multi-process regulation > circadian clock system > evening element regulation > Evening Complex (EC)

Genes assigned to this bin (2):
- Aqoxy2G02287
- Aqoxy1G00885
